Gluconeogenesis in Winogradskyella endarachnes

Class: Carbohydrate biosynthesis. Proteins placed by automatic annotation (unreviewed entries).

Member: glucose-6-phosphate isomerase (EC 5.3.1.9). Genes: pgi (GN138_08800, A0A6L6U875)
  alpha-D-glucose 6-phosphate = beta-D-fructose 6-phosphate [RHEA:11816]
Member: triose-phosphate isomerase (EC 5.3.1.1). Genes: tpiA (GN138_06250, A0A6L6U7Q4)
  D-glyceraldehyde 3-phosphate = dihydroxyacetone phosphate [RHEA:18585]
Member: phosphoenolpyruvate carboxykinase (ATP) (EC 4.1.1.49). Genes: pckA (GN138_09090, A0A6L6U998), pckA (GN138_08055, A0A6L6UCA6)
  oxaloacetate + ATP = phosphoenolpyruvate + ADP + CO2 [RHEA:18617]
